Entner-Doudoroff pathway in Herminiimonas arsenicoxydans

Genome GCA_000026125.1 (Betaproteobacteria); 1 of 1 orthologous groups present.

- Eda, 2-keto-3-deoxy-6-phosphogluconate aldolase (COG0800; EC 4.1.2.14): HEAR1087 (CAL61266.2, 206 aa)
  2-dehydro-3-deoxy-6-phospho-D-gluconate = D-glyceraldehyde 3-phosphate + pyruvate
